One subsystem of AGORA2 Tropheryma whipplei TW08 27, a genome-scale metabolic model of Tropheryma whipplei TW08 27, version 2.01: 94 reactions and 94 genes.

reaction | equation | compartment | EC | gene rule | PMID
Demand for ATP, Cytosolic | ATP + H2O → ADP + H+ + phosphate | cytosol | - | - | -
DNA replication | → DNA replication | cytosol | - | unknown gene and (gyrA [TW_RS00030] or gyrA [WP_011095979.1]) and unknown gene and TW_RS01445 and unknown gene and (topA [TW_RS03865] or topA [WP_011096652.1]) and gyrB [TW_RS00025] and (dnaG [TW_RS02580] or dnaG [WP_011096431.1]) and holA [TW_RS02080] and (dnaA [TW_RS00005] or dnaA [WP_011095974.1]) and ligA [TW_RS01880] and TW_RS03855 and unknown gene and TW_RS02190 and TW_RS00450 and dnaE [TW_RS01360] and TW_RS00620 and unknown gene and TW_RS01465 and unknown gene and dnaN [TW_RS00010] and dnaX [TW_RS03930] and unknown gene | -
Protein biosynthesis | → Protein biosynthesis | cytosol | - | rplB [TW_RS01155] and rpsP [TW_RS01635] and rpsN [TW_RS00665] and gatA [TW_RS01890] and rpsK [TW_RS01260] and rpsS [TW_RS01160] and serS [TW_RS04010] and rplO [TW_RS01230] and rplA [TW_RS03945] and rplM [TW_RS00825] and rpsR [TW_RS00615] and rplX [TW_RS01195] and rpsT [TW_RS02635] and rplJ [TW_RS03940] and ileS [TW_RS01545] and rpmC [TW_RS01180] and rplI [TW_RS00610] and rplE [TW_RS01200] and TW_RS01415 and alaS [TW_RS02105] and valS [TW_RS01540] and rplQ [TW_RS01270] and TW_RS03300 and rplN [TW_RS01190] and rpsI [TW_RS00830] and aspS [TW_RS04160] and unknown gene and hisS [TW_RS04315] and rpsE [TW_RS01220] and rpsC [TW_RS01170] and argS [TW_RS02235] and rpsL [TW_RS03765] and tyrS [TW_RS03295] and rplW [TW_RS01150] and rpsG [TW_RS03760] and rplD [TW_RS01145] and leuS [TW_RS02060] and rplS [TW_RS01655] and gatB [TW_RS01895] and rplT [TW_RS03310] and TW_RS02440 and unknown gene and (tilS [WP_011096131.1] or tilS [TW_RS00970]) and rpmI [TW_RS03315] and rplL [TW_RS03935] and unknown gene and rpsQ [TW_RS01185] and rplU [TW_RS01570] and rpmG [TW_RS00660] and TW_RS00625 and rpsM [TW_RS01255] and pheS [TW_RS03305] and gltX [TW_RS02985] and rplC [TW_RS01140] and rpmD [TW_RS01225] and rplF [TW_RS01210] and thrS [TW_RS02700] and rpmF [TW_RS01095] and trpS [TW_RS03810] and TW_RS04200 and unknown gene and TW_RS01415 and unknown gene and (TW_RS02195 or TW_RS02195 [WP_011096362.1]) and rplP [TW_RS01175] and rpsO [TW_RS01840] and rpmB [TW_RS00655] and rpsJ [TW_RS01135] and cysS [TW_RS02255] and rpsB [TW_RS01700] and rpsD [TW_RS02095] and unknown gene and rplV [TW_RS01165] and rpmA [TW_RS01575] and rplR [TW_RS01215] and TW_RS01885 and rpsH [TW_RS01205] | -
RNA transcription | → RNA transcription | cytosol | - | unknown genes and trmD [TW_RS01650] and rnc [TW_RS01100] and unknown genes and TW_RS04395 and rpoC [TW_RS00410] and rpoB [TW_RS00405] and (rnpA [TW_RS04430] or rnpA [WP_011096754.1]) and TW_RS01265 and unknown gene and nusA [TW_RS03350] | -
Boundary reactions, cytosol, leaves the system: 5-deoxyribose; L-homocysteine.
Boundary reactions, cytosol, both ways: 4,5-dihydroxy-2,3-pentanedione; Produced biomass; Peptidoglycan polymer (n-1 subunits).
Boundary reactions, extracellular space, both ways: meso-2,6-Diaminoheptanedioate; 4-hydroxybenzoate; Acetate; Adenosine; L-alanine; L-alanyl-L-aspartate; L-alanyl-L-glutamine; L-alanyl-L-glutamate; L-alanylglycine; L-alanyl-L-histidine; L-alanyl-L-leucine; L-alanyl-L-threonine; L-arabinose; L-arginine; L-asparagine; Biotin; calcium(2+); Cobinamide; Cadmium; L-cysteinylglycine; Chloride; Carbon dioxide; Co2+; Cu2+; Dextrin; Dephospho-CoA; Ethanolamine; Fe3+; Folate; D-Fructose; D-glucose; D-Glutamate; Glycyl-L-asparagine; Glycyl-L-aspartate; Glycerol; Gly-Cys; Glycyl-L-glutamine; Glycyl-L-glutamate; Glycylleucine; Glycyl-L-methionine; Glycylphenylalanine; Glycylproline; Glycyl-L-tyrosine; Guanosine; GTP; proton; Water; Hexadecanoate (n-C16:0); L-histidine; L-isoleucine; Indole; potassium; L-leucine; L-lysine; Maltose; L-methionine; L-methionyl-L-alanine; magnesium; Mn2+; Menaquinone 7; Menaquinone 8; Sodium; Nicotinate; Nicotinamide adenine dinucleotide phosphate; Ammonium; Nitrite; Nitrate; O2; octadecanoate (n-C18:0); L-phenylalanine; Protoheme; hydrogenphosphate; L-proline; Putrescine; Riboflavin; L-serine; Siroheme; sulfate; Spermidine; Succinate; Thiamin; Thymidine; Trehalose; L-valine; Zinc.

Subsystem: Exchange/demand reaction